One subsystem of EMBL GEMs Tetragenococcus muriaticus DSM 15685, a genome-scale metabolic model of Tetragenococcus muriaticus DSM 15685: 86 reactions and 7 genes.
The model file names no subsystems; reactions are grouped by the subsystem or pathway that their identifiers have in BiGG, VMH, KEGG or MetaCyc, so a group may be only a fragment of its pathway.

- Dodecanoyl-ACP (n-C12:0ACP) + H+ + Phosphate => Acyl carrier protein + Dodecanoly-phosphate (n-C12:0) in the cytosol. Acyl-(acyl carrier protein):phosphate acyltransferase (C12:0), encoded by WP_028789758.1.
- Dodecanoly-phosphate (n-C12:0) + Glycerol 3-phosphate => 1-dodecanoyl-sn-glycerol 3-phosphate + H+ + Phosphate in the cytosol. Acyl-phosphate:glycerol-3-phosphate acyltransferase (C12:0), encoded by WP_028790315.1.
- 1-dodecanoyl-sn-glycerol 3-phosphate + Dodecanoyl-ACP (n-C12:0ACP) => Acyl carrier protein + 1,2-didodecanoyl-sn-glycerol 3-phosphate in the cytosol. 1-tetradecanoyl-sn-glycerol 3-phosphate O-acyltransferase (n-C12:0) (EC 2.3.1.51), no gene assigned.
- CTP + H+ + 1,2-didodecanoyl-sn-glycerol 3-phosphate => CDP-1,2-didodecanoylglycerol + Diphosphate in the cytosol. CDP-diacylglycerol synthetase (n-C12:0) (EC 2.7.7.41), encoded by WP_028791116.1.
- CDP-1,2-didodecanoylglycerol + L-Serine => CMP + H+ + Phosphatidylserine (didodecanoyl, n-C12:0) in the cytosol. Phosphatidylserine syntase (n-C12:0) (EC 2.7.8.8), no gene assigned.
- H+ + Phosphatidylserine (didodecanoyl, n-C12:0) => CO2 + Phosphatidylethanolamine (didodecanoyl, n-C12:0) in the cytosol. Phosphatidylserine decarboxylase (n-C12:0) (EC 4.1.1.65), no gene assigned.
- H2O + 1,2-didodecanoyl-sn-glycerol 3-phosphate => 1,2-Diacyl-sn-glycerol (didodecanoyl, n-C12:0) + Phosphate in the cytosol. Phosphatidate phosphatase (n-C12:0), no gene assigned.
- 1,2-Diacyl-sn-glycerol (didodecanoyl, n-C12:0) + ATP => ADP + H+ + 1,2-didodecanoyl-sn-glycerol 3-phosphate in the cytosol. Diacylglycerol kinase (n-C12:0), encoded by WP_028789431.1.
- H+ + Myristoyl-ACP (n-C14:0ACP) + Phosphate => Acyl carrier protein + Tetradecanoyl-phosphate (n-C14:0) in the cytosol. Acyl-(acyl carrier protein):phosphate acyltransferase (C14:0), encoded by WP_028789758.1.
- Glycerol 3-phosphate + Tetradecanoyl-phosphate (n-C14:0) => 1-tetradecanoyl-sn-glycerol 3-phosphate + H+ + Phosphate in the cytosol. Acyl-phosphate:glycerol-3-phosphate acyltransferase (C14:0), encoded by WP_028790315.1.
- 1-tetradecanoyl-sn-glycerol 3-phosphate + Myristoyl-ACP (n-C14:0ACP) => Acyl carrier protein + 1,2-ditetradecanoyl-sn-glycerol 3-phosphate in the cytosol. 1-tetradecanoyl-sn-glycerol 3-phosphate O-acyltransferase (n-C14:0) (EC 2.3.1.51), no gene assigned.
- CTP + H+ + 1,2-ditetradecanoyl-sn-glycerol 3-phosphate => CDP-1,2-ditetradecanoylglycerol + Diphosphate in the cytosol. CDP-diacylglycerol synthetase (n-C14:0) (EC 2.7.7.41), encoded by WP_028791116.1.
- CDP-1,2-ditetradecanoylglycerol + L-Serine => CMP + H+ + Phosphatidylserine (ditetradecanoyl, n-C14:0) in the cytosol. Phosphatidylserine syntase (n-C14:0), no gene assigned.
- H+ + Phosphatidylserine (ditetradecanoyl, n-C14:0) => CO2 + Phosphatidylethanolamine (ditetradecanoyl, n-C14:0) in the cytosol. Phosphatidylserine decarboxylase (n-C14:0), no gene assigned.
- H2O + 1,2-ditetradecanoyl-sn-glycerol 3-phosphate => 1,2-Diacyl-sn-glycerol (ditetradecanoyl, n-C14:0) + Phosphate in the cytosol. Phosphatidate phosphatase (n-C14:0), no gene assigned.
- 1,2-Diacyl-sn-glycerol (ditetradecanoyl, n-C14:0) + ATP => ADP + H+ + 1,2-ditetradecanoyl-sn-glycerol 3-phosphate in the cytosol. Diacylglycerol kinase (n-C14:0), encoded by WP_028789431.1.
- H+ + Phosphate + Cis-tetradec-7-enoyl-[acyl-carrier protein] (n-C14:1) => Acyl carrier protein + Tetradecanoyl-phosphate (n-C14:1) in the cytosol. Acyl-(acyl carrier protein):phosphate acyltransferase (C14:1), encoded by WP_028789758.1.
- H2O + Tetradecanoyl-phosphate (n-C14:1) => 2 H+ + Phosphate + Tetradecenoate (n-C14:1) in the cytosol. Acylphosphatase (C14:1), no gene assigned.
- 2-Acyl-sn-glycero-3-phosphoethanolamine (n-C14:1) + ATP + Tetradecenoate (n-C14:1) => AMP + Phosphatidylethanolamine (ditetradec-7-enoyl, n-C14:1) + Diphosphate in the cytosol. 2-acyl-glycerophospho-ethanolamine acyltransferase (n-C14:1), no gene assigned.
- H+ + Palmitoyl-ACP (n-C16:0ACP) + Phosphate => Acyl carrier protein + Hexadecanoyl-phosphate (n-C16:0) in the cytosol. Acyl-(acyl carrier protein):phosphate acyltransferase (C16:0), encoded by WP_028789758.1.
- Glycerol 3-phosphate + Hexadecanoyl-phosphate (n-C16:0) => 1-hexadecanoyl-sn-glycerol 3-phosphate + H+ + Phosphate in the cytosol. Acyl-phosphate:glycerol-3-phosphate acyltransferase (C16:0), encoded by WP_028790315.1.
- 1-hexadecanoyl-sn-glycerol 3-phosphate + Palmitoyl-ACP (n-C16:0ACP) => Acyl carrier protein + 1,2-dihexadecanoyl-sn-glycerol 3-phosphate in the cytosol. 1-hexadecanoyl-sn-glycerol 3-phosphate O-acyltransferase (n-C16:0) (EC 2.3.1.51), no gene assigned.
- CTP + H+ + 1,2-dihexadecanoyl-sn-glycerol 3-phosphate => CDP-1,2-dihexadecanoylglycerol + Diphosphate in the cytosol. CDP-diacylglycerol synthetase (n-C16:0) (EC 2.7.7.41), encoded by WP_028791116.1.
- CDP-1,2-dihexadecanoylglycerol + Myo-Inositol => CMP + H+ + Phosphatidyl 1D myo inositol in the cytosol. CDPPT160, no gene assigned.
- CDP-1,2-dihexadecanoylglycerol + L-Serine => CMP + H+ + Phosphatidylserine (dihexadecanoyl, n-C16:0) in the cytosol. Phosphatidylserine syntase (n-C16:0) (EC 2.7.8.8), no gene assigned.
- H+ + Phosphatidylserine (dihexadecanoyl, n-C16:0) => CO2 + Phosphatidylethanolamine (dihexadecanoyl, n-C16:0) in the cytosol. Phosphatidylserine decarboxylase (n-C16:0) (EC 4.1.1.65), no gene assigned.
- H+ + Cis-hexadec-9-enoyl-[acyl-carrier protein] (n-C16:1) + Phosphate => Acyl carrier protein + Hexadecanoyl-phosphate (n-C16:1) in the cytosol. Acyl-(acyl carrier protein):phosphate acyltransferase (C16:1), encoded by WP_028789758.1.
- Glycerol 3-phosphate + Hexadecanoyl-phosphate (n-C16:1) => 1-hexadec-9-enoyl-sn-glycerol 3-phosphate + H+ + Phosphate in the cytosol. Acyl-phosphate:glycerol-3-phosphate acyltransferase (C16:1), encoded by WP_028790315.1.
- 1-hexadec-9-enoyl-sn-glycerol 3-phosphate + Cis-hexadec-9-enoyl-[acyl-carrier protein] (n-C16:1) => Acyl carrier protein + 1,2-dihexadec-9-enoyl-sn-glycerol 3-phosphate in the cytosol. 1-hexadec-7-enoyl-sn-glycerol 3-phosphate O-acyltransferase (n-C16:1) (EC 2.3.1.51), no gene assigned.
- CTP + H+ + 1,2-dihexadec-9-enoyl-sn-glycerol 3-phosphate => CDP-1,2-dihexadec-9-enoylglycerol + Diphosphate in the cytosol. CDP-diacylglycerol synthetase (n-C16:1) (EC 2.7.7.41), encoded by WP_028791116.1.
- CDP-1,2-dihexadec-9-enoylglycerol + L-Serine => CMP + H+ + Phosphatidylserine (dihexadec-9-enoyl, n-C16:1) in the cytosol. Phosphatidylserine syntase (n-C16:1) (EC 2.7.8.8), no gene assigned.
- H+ + Phosphatidylserine (dihexadec-9-enoyl, n-C16:1) => CO2 + Phosphatidylethanolamine (dihexadec-9enoyl, n-C16:1) in the cytosol. Phosphatidylserine decarboxylase (n-C16:1) (EC 4.1.1.65), no gene assigned.
- H2O + 1,2-dihexadec-9-enoyl-sn-glycerol 3-phosphate => 1,2-Diacyl-sn-glycerol (dihexadec-9-enoyl, n-C16:1) + Phosphate in the cytosol. Phosphatidate phosphatase (n-C16:1), no gene assigned.
- 1,2-Diacyl-sn-glycerol (dihexadec-9-enoyl, n-C16:1) + ATP => ADP + H+ + 1,2-dihexadec-9-enoyl-sn-glycerol 3-phosphate in the cytosol. Diacylglycerol kinase (n-C16:1), encoded by WP_028789431.1.
- H+ + Octadecanoyl-ACP (n-C18:0ACP) + Phosphate => Acyl carrier protein + Octadecanoyl-phosphate (n-C18:0) in the cytosol. Acyl-(acyl carrier protein):phosphate acyltransferase (C18:0), encoded by WP_028789758.1.
- Glycerol 3-phosphate + Octadecanoyl-phosphate (n-C18:0) => 1-octadecanoyl-sn-glycerol 3-phosphate + H+ + Phosphate in the cytosol. Acyl-phosphate:glycerol-3-phosphate acyltransferase (C18:0), encoded by WP_028790315.1.
- 1-octadecanoyl-sn-glycerol 3-phosphate + Octadecanoyl-ACP (n-C18:0ACP) => Acyl carrier protein + 1,2-dioctadecanoyl-sn-glycerol 3-phosphate in the cytosol. 1-octadecanoyl-sn-glycerol 3-phosphate O-acyltransferase (n-C18:0) (EC 2.3.1.51), no gene assigned.
- CTP + H+ + 1,2-dioctadecanoyl-sn-glycerol 3-phosphate => CDP-1,2-dioctadecanoylglycerol + Diphosphate in the cytosol. CDP-diacylglycerol synthetase (n-C18:0) (EC 2.7.7.41), encoded by WP_028791116.1.
- CDP-1,2-dioctadecanoylglycerol + L-Serine => CMP + H+ + Phosphatidylserine (dioctadecanoyl, n-C18:0) in the cytosol. Phosphatidylserine syntase (n-C18:0) (EC 2.7.8.8), no gene assigned.
- H+ + Phosphatidylserine (dioctadecanoyl, n-C18:0) => CO2 + Phosphatidylethanolamine (dioctadecanoyl, n-C18:0) in the cytosol. Phosphatidylserine decarboxylase (n-C18:0) (EC 4.1.1.65), no gene assigned.
- H+ + Cis-octadec-11-enoyl-[acyl-carrier protein] (n-C18:1) + Phosphate => Acyl carrier protein + Octadecanoyl-phosphate (n-C18:1) in the cytosol. Acyl-(acyl carrier protein):phosphate acyltransferase (C18:1), encoded by WP_028789758.1.
- Glycerol 3-phosphate + Octadecanoyl-phosphate (n-C18:1) => 1-octadec-11-enoyl-sn-glycerol 3-phosphate + H+ + Phosphate in the cytosol. Acyl-phosphate:glycerol-3-phosphate acyltransferase (C18:1), encoded by WP_028790315.1.
- 1-octadec-11-enoyl-sn-glycerol 3-phosphate + Cis-octadec-11-enoyl-[acyl-carrier protein] (n-C18:1) => Acyl carrier protein + 1,2-dioctadec-11-enoyl-sn-glycerol 3-phosphate in the cytosol. 1-octadec-7-enoyl-sn-glycerol 3-phosphate O-acyltransferase (n-C18:1) (EC 2.3.1.51), no gene assigned.
- CTP + H+ + 1,2-dioctadec-11-enoyl-sn-glycerol 3-phosphate => CDP-1,2-dioctadec-11-enoylglycerol + Diphosphate in the cytosol. CDP-diacylglycerol synthetase (n-C18:1) (EC 2.7.7.41), encoded by WP_028791116.1.
- CDP-1,2-dioctadec-11-enoylglycerol + Glycerol 3-phosphate => CMP + H+ + Phosphatidylglycerophosphate (dioctadec-11-enoyl, n-C18:1) in the cytosol. Phosphatidylglycerol synthase (n-C18:1) (EC 2.7.8.5), no gene assigned.
- H2O + Phosphatidylglycerophosphate (dioctadec-11-enoyl, n-C18:1) => Phosphatidylglycerol (dioctadec-11-enoyl, n-C18:1) + Phosphate in the cytosol. Phosphatidylglycerol phosphate phosphatase (n-C18:1) (EC 3.1.3.27), no gene assigned.
- H2O + 1,2-dioctadec-11-enoyl-sn-glycerol 3-phosphate => 1,2-Diacyl-sn-glycerol (dioctadec-11-enoyl, n-C18:1) + Phosphate in the cytosol. Phosphatidate phosphatase (n-C18:1), no gene assigned.
- 1,2-Diacyl-sn-glycerol (dioctadec-11-enoyl, n-C18:1) + ATP => ADP + H+ + 1,2-dioctadec-11-enoyl-sn-glycerol 3-phosphate in the cytosol. Diacylglycerol kinase (n-C18:1), encoded by WP_028789431.1.
- Acetol + H+ + Nicotinamide adenine dinucleotide - reduced => (R)-Propane-1,2-diol + Nicotinamide adenine dinucleotide in the cytosol. Aldose reductase (acetol), encoded by WP_051176775.1.
- 1,2-Diacyl-sn-glycerol (dihexadecanoyl, n-C16:0) + ATP => ADP + H+ + 1,2-dihexadecanoyl-sn-glycerol 3-phosphate in the cytosol. Diacylglycerol kinase (n-C16:0) (EC 2.7.1.107), encoded by WP_028789431.1.
- 2-dodecanoyl-sn-glycerol 3-phosphate + H2O => Dodecanoate (n-C12:0) + Glycerol 3-phosphate + 2 H+ in the cytosol. Lysophospholipase L2 (2-acylglycerophosphotidate, n-C12:0) (EC 3.1.1.5), no gene assigned.
- Dodecanoyl-ACP (n-C12:0ACP) + Glycerol 3-phosphate => 1-dodecanoyl-sn-glycerol 3-phosphate + Acyl carrier protein in the cytosol. Glycerol-3-phosphate acyltransferase (C12:0) (EC 2.3.1.15), encoded by WP_028789758.1.
- Glycerol 3-phosphate + Myristoyl-ACP (n-C14:0ACP) => 1-tetradecanoyl-sn-glycerol 3-phosphate + Acyl carrier protein in the cytosol. Glycerol-3-phosphate acyltransferase (C14:0) (EC 2.3.1.15), encoded by WP_028789758.1.
- Glycerol 3-phosphate + Palmitoyl-ACP (n-C16:0ACP) => 1-hexadecanoyl-sn-glycerol 3-phosphate + Acyl carrier protein in the cytosol. Glycerol-3-phosphate acyltransferase (C16:0) (EC 2.3.1.15), encoded by WP_028789758.1.
- Glycerol 3-phosphate + Cis-hexadec-9-enoyl-[acyl-carrier protein] (n-C16:1) => 1-hexadec-9-enoyl-sn-glycerol 3-phosphate + Acyl carrier protein in the cytosol. Glycerol-3-phosphate acyltransferase (C16:1) (EC 2.3.1.15), encoded by WP_028789758.1.
- Glycerol 3-phosphate + Octadecanoyl-ACP (n-C18:0ACP) => 1-octadecanoyl-sn-glycerol 3-phosphate + Acyl carrier protein in the cytosol. Glycerol-3-phosphate acyltransferase (C18:0) (EC 2.3.1.15), encoded by WP_028789758.1.
- Glycerol 3-phosphate + Cis-octadec-11-enoyl-[acyl-carrier protein] (n-C18:1) => 1-octadec-11-enoyl-sn-glycerol 3-phosphate + Acyl carrier protein in the cytosol. Glycerol-3-phosphate acyltransferase (C18:1) (EC 2.3.1.15), encoded by WP_028789758.1.
- Glycerol 3-phosphate + Nicotinamide adenine dinucleotide <=> Dihydroxyacetone phosphate + H+ + Nicotinamide adenine dinucleotide - reduced in the cytosol. Glycerol-3-phosphate dehydrogenase (NAD) (EC 1.1.1.94), encoded by WP_028789817.1.
- 2-tetradecanoyl-sn-glycerol 3-phosphate + H2O => Glycerol 3-phosphate + 2 H+ + Tetradecanoate (n-C14:0) in the cytosol. Lysophospholipase L2 (2-acylglycerophosphotidate, n-C14:0) (EC 3.1.1.5), no gene assigned.
- 2-hexadecanoyl-sn-glycerol 3-phosphate + H2O => Glycerol 3-phosphate + 2 H+ + Hexadecanoate (n-C16:0) in the cytosol. Lysophospholipase L2 (2-acylglycerophosphotidate, n-C16:0) (EC 3.1.1.5), no gene assigned.
- 2-hexadec-9-enoyl-sn-glycerol 3-phosphate + H2O => Glycerol 3-phosphate + 2 H+ + Hexadecenoate (n-C16:1) in the cytosol. Lysophospholipase L2 (2-acylglycerophosphotidate, n-C16:1), no gene assigned.
- 2-octadecanoyl-sn-glycerol 3-phosphate + H2O => Glycerol 3-phosphate + 2 H+ + Octadecanoate (n-C18:0) in the cytosol. Lysophospholipase L2 (2-acylglycerophosphotidate, n-C18:0) (EC 3.1.1.5), no gene assigned.
- 2-octadec-11-enoyl-sn-glycerol 3-phosphate + H2O => Glycerol 3-phosphate + 2 H+ + Octadecenoate (n-C18:1) in the cytosol. Lysophospholipase L2 (2-acylglycerophosphotidate, n-C18:1), no gene assigned.
- 2-Acyl-sn-glycero-3-phosphoethanolamine (n-C12:0) + H2O => Dodecanoate (n-C12:0) + Sn-Glycero-3-phosphoethanolamine + H+ in the cytosol. Lysophospholipase L2 (2-acylglycerophosphoethanolamine, n-C12:0), no gene assigned.
- Sn-Glycero-3-phosphoethanolamine + H2O => Ethanolamine + Glycerol 3-phosphate + H+ in the cytosol. Glycerophosphodiester phosphodiesterase (Glycerophosphoethanolamine) (EC 3.1.4.46), encoded by WP_028791157.1.
- 2-Acyl-sn-glycero-3-phosphoethanolamine (n-C14:0) + H2O => Sn-Glycero-3-phosphoethanolamine + H+ + Tetradecanoate (n-C14:0) in the cytosol. Lysophospholipase L2 (2-acylglycerophosphoethanolamine, n-C14:0), no gene assigned.
- 2-Acyl-sn-glycero-3-phosphoethanolamine (n-C16:0) + H2O => Sn-Glycero-3-phosphoethanolamine + H+ + Hexadecanoate (n-C16:0) in the cytosol. Lysophospholipase L2 (2-acylglycerophosphoethanolamine, n-C16:0) (EC 3.1.1.5), no gene assigned.
- 2-Acyl-sn-glycero-3-phosphoethanolamine (n-C16:1) + H2O => Sn-Glycero-3-phosphoethanolamine + H+ + Hexadecenoate (n-C16:1) in the cytosol. Lysophospholipase L2 (2-acylglycerophosphoethanolamine, n-C16:1), no gene assigned.
- 2-Acyl-sn-glycero-3-phosphoethanolamine (n-C18:0) + H2O => Sn-Glycero-3-phosphoethanolamine + H+ + Octadecanoate (n-C18:0) in the cytosol. Lysophospholipase L2 (2-acylglycerophosphoethanolamine, n-C18:0) (EC 3.1.1.5), no gene assigned.
- 2-Acyl-sn-glycero-3-phosphoglycerol (n-C18:1) + H2O => Glycerophosphoglycerol + H+ + Octadecenoate (n-C18:1) in the cytosol. Lysophospholipase L2 (2-acylglycerophosphoglycerol, n-C18:1), no gene assigned.
- Glycerophosphoglycerol + H2O => Glycerol + Glycerol 3-phosphate + H+ in the cytosol. Glycerophosphodiester phosphodiesterase (Glycerophosphoglycerol) (EC 3.1.4.46), encoded by WP_028791157.1.
- H2O + 1,2-didodecanoyl-sn-glycerol 3-phosphate => 2-dodecanoyl-sn-glycerol 3-phosphate + Dodecanoate (n-C12:0) in the periplasm. Phospholipase A1 (phosphatidate, n-C12:0) (periplasm) (EC 3.1.1.32), no gene assigned.
- H2O + 1,2-ditetradecanoyl-sn-glycerol 3-phosphate => 2-tetradecanoyl-sn-glycerol 3-phosphate + Tetradecanoate (n-C14:0) in the periplasm. Phospholipase A1 (phosphatidate, n-C14:0) (periplasm) (EC 3.1.1.32), no gene assigned.
- H2O + 1,2-dihexadecanoyl-sn-glycerol 3-phosphate => 2-hexadecanoyl-sn-glycerol 3-phosphate + Hexadecanoate (n-C16:0) in the periplasm. Phospholipase A1 (phosphatidate, n-C16:0) (periplasm) (EC 3.1.1.32), no gene assigned.
- H2O + 1,2-dihexadec-9-enoyl-sn-glycerol 3-phosphate => 2-hexadec-9-enoyl-sn-glycerol 3-phosphate + Hexadecenoate (n-C16:1) in the periplasm. Phospholipase A1 (phosphatidate, n-C16:1) (periplasm), no gene assigned.
- H2O + 1,2-dioctadecanoyl-sn-glycerol 3-phosphate => 2-octadecanoyl-sn-glycerol 3-phosphate + Octadecanoate (n-C18:0) in the periplasm. Phospholipase A1 (phosphatidate, n-C18:0) (periplasm) (EC 3.1.1.32), no gene assigned.
- H2O + 1,2-dioctadec-11-enoyl-sn-glycerol 3-phosphate => 2-octadec-11-enoyl-sn-glycerol 3-phosphate + Octadecenoate (n-C18:1) in the periplasm. Phospholipase A1 (phosphatidate, n-C18:1) (periplasm), no gene assigned.
- H2O + Phosphatidylethanolamine (didodecanoyl, n-C12:0) => 2-Acyl-sn-glycero-3-phosphoethanolamine (n-C12:0) + Dodecanoate (n-C12:0) + H+ in the periplasm. Phospholipase A1 (phosphatidylethanolamine, n-C12:0) (periplasm), no gene assigned.
- H2O + Phosphatidylethanolamine (ditetradecanoyl, n-C14:0) => 2-Acyl-sn-glycero-3-phosphoethanolamine (n-C14:0) + H+ + Tetradecanoate (n-C14:0) in the periplasm. Phospholipase A1 (phosphatidylethanolamine, n-C14:0) (periplasm), no gene assigned.
- H2O + Phosphatidylethanolamine (ditetradec-7-enoyl, n-C14:1) => 2-Acyl-sn-glycero-3-phosphoethanolamine (n-C14:1) + H+ + Tetradecenoate (n-C14:1) in the periplasm. Phospholipase A1 (phosphatidylethanolamine, n-C14:1) (periplasm), no gene assigned.
- H2O + Phosphatidylethanolamine (dihexadecanoyl, n-C16:0) => 2-Acyl-sn-glycero-3-phosphoethanolamine (n-C16:0) + H+ + Hexadecanoate (n-C16:0) in the periplasm. Phospholipase A1 (phosphatidylethanolamine, n-C16:0) (periplasm) (EC 3.1.1.32), no gene assigned.
- H2O + Phosphatidylethanolamine (dihexadec-9enoyl, n-C16:1) => 2-Acyl-sn-glycero-3-phosphoethanolamine (n-C16:1) + H+ + Hexadecenoate (n-C16:1) in the periplasm. Phospholipase A1 (phosphatidylethanolamine, n-C16:1) (periplasm), no gene assigned.
- H2O + Phosphatidylethanolamine (dioctadecanoyl, n-C18:0) => 2-Acyl-sn-glycero-3-phosphoethanolamine (n-C18:0) + H+ + Octadecanoate (n-C18:0) in the periplasm. Phospholipase A1 (phosphatidylethanolamine, n-C18:0) (periplasm) (EC 3.1.1.32), no gene assigned.
- H2O + Phosphatidylglycerol (dioctadec-11-enoyl, n-C18:1) => 2-Acyl-sn-glycero-3-phosphoglycerol (n-C18:1) + H+ + Octadecenoate (n-C18:1) in the periplasm. Phospholipase A1 (phosphatidylglycerol, n-C18:1) (periplasm), no gene assigned.
- 1,2-Diacyl-sn-glycerol (ditetradec-7-enoyl, n-C14:1) + ATP => ADP + H+ + 1,2-ditetradec-7-enoyl-sn-glycerol 3-phosphate in the cytosol. Diacylglycerol kinase (n-C14:1), encoded by WP_028789431.1.
- H2O + 1,2-ditetradec-7-enoyl-sn-glycerol 3-phosphate => 1,2-Diacyl-sn-glycerol (ditetradec-7-enoyl, n-C14:1) + Phosphate in the cytosol. Phosphatidate phosphatase (n-C14:1), no gene assigned.

Genes: WP_028789758.1, WP_051176775.1, WP_028790315.1, WP_028789431.1, WP_028791116.1, WP_028789817.1, WP_028791157.1

Subsystem: Glycerophospholipid metabolism